EMBL GEMs Oceanibacterium hippocampi CECT 7691: Nucleotide Salvage Pathway
Organism: Oceanibacterium hippocampi CECT 7691
94 reactions and 66 genes.
The model file names no subsystems; reactions are grouped by the subsystem or pathway that their identifiers have in BiGG, VMH, KEGG or MetaCyc, so a group may be only a fragment of its pathway.

- AMP + ATP <-> 2 ADP in the cytosol. Adenylate kinase (EC 2.7.4.3), encoded by WP_085882908.1.
- AMP + GTP <-> ADP + GDP in the cytosol. Adentylate kinase (GTP) (EC 2.7.4.4), encoded by WP_085882908.1.
- ATP -> CAMP + Diphosphate in the cytosol. Adenylate cyclase (EC 4.6.1.1), encoded by WP_085881730.1 or WP_085882177.1 or WP_085882823.1 or WP_085882829.1 or WP_085883164.1 or WP_085885135.1.
- CAMP + H2O -> AMP + H+ in the cytosol. 3',5'-cyclic-nucleotide phosphodiesterase (EC 3.1.4.53), encoded by WP_085883566.1 or WP_085884636.1.
- ATP + H+ + H2O -> ITP + Ammonium in the cytosol. ATP amine hydrolysis (spontaneous) (EC 3.5.4.18), spontaneous (no gene).
- AMP + ITP <-> ADP + IDP in the cytosol. Adentylate kinase (ITP), encoded by WP_085882908.1.
- H2O + ITP -> H+ + IMP + Diphosphate in the cytosol. Nucleoside triphosphate pyrophosphorylase (itp) (EC 3.6.1.8), encoded by WP_085881714.1.
- H2O + IMP -> Inosine + Phosphate in the cytosol. 5'-nucleotidase (IMP) (EC 3.1.3.5), encoded by WP_085885663.1.
- H2O + Inosine -> Hypoxanthine + D-Ribose in the cytosol. Inosine hydrolase (EC 3.2.2.8), encoded by WP_085885400.1.
- H2O + Hypoxanthine + NAD+ -> H+ + NADH + Xanthine in the cytosol. Hypoxanthine dehydrogenase (EC 1.17.1.4), encoded by WP_085885560.1 or (WP_085885343.1 and WP_085885344.1).
- Phosphate + Xanthosine <-> Alpha-D-Ribose 1-phosphate + Xanthine in the cytosol. Purine-nucleoside phosphorylase (Xanthosine) (EC 2.4.2.1), encoded by WP_085885102.1.
- Adenosine + Phosphate <-> Adenine + Alpha-D-Ribose 1-phosphate in the cytosol. Purine-nucleoside phosphorylase (Adenosine) (EC 2.4.2.1), encoded by WP_085885102.1.
- Adenine + H+ + H2O -> Hypoxanthine + Ammonium in the cytosol. Adenine deaminase (EC 3.5.4.2), encoded by WP_085884367.1 or WP_085885891.1.
- Hypoxanthine + 5-Phospho-alpha-D-ribose 1-diphosphate -> IMP + Diphosphate in the cytosol. Hypoxanthine phosphoribosyltransferase (Hypoxanthine) (EC 2.4.2.8), encoded by WP_085882118.1 or WP_085882753.1.
- Inosine + Phosphate <-> Hypoxanthine + Alpha-D-Ribose 1-phosphate in the cytosol. Purine-nucleoside phosphorylase (Inosine) (EC 2.4.2.15), encoded by WP_085885102.1.
- Deoxyinosine + Phosphate <-> 2-Deoxy-D-ribose 1-phosphate + Hypoxanthine in the cytosol. Purine-nucleoside phosphorylase (Deoxyinosine) (EC 2.4.2.4), encoded by WP_085885102.1.
- Deoxyuridine + Phosphate <-> 2-Deoxy-D-ribose 1-phosphate + Uracil in the cytosol. Deoxyuridine phosphorylase (EC 2.4.2.4), encoded by WP_085885102.1 or WP_085885105.1.
- Deoxyadenosine + Phosphate <-> 2-Deoxy-D-ribose 1-phosphate + Adenine in the cytosol. Purine-nucleoside phosphorylase (Deoxyadenosine) (EC 2.4.2.1), encoded by WP_085885102.1.
- Deoxyguanosine + Phosphate <-> 2-Deoxy-D-ribose 1-phosphate + Guanine in the cytosol. Purine-nucleoside phosphorylase (Deoxyguanosine) (EC 2.4.2.4), encoded by WP_085885102.1.
- Phosphate + Thymidine <-> 2-Deoxy-D-ribose 1-phosphate + Thymine in the cytosol. Thymidine phosphorylase (EC 2.4.2.4), encoded by WP_085885105.1.
- Guanine + H+ + H2O -> Ammonium + Xanthine in the cytosol. Guanine deaminase (EC 3.5.4.3), encoded by WP_085884383.1 or WP_085885349.1.
- H2O + NAD+ + Xanthine -> H+ + NADH + Urate in the cytosol. Xanthine dehydrogenase (EC 1.17.1.4), encoded by WP_085885560.1 or (WP_085885343.1 and WP_085885344.1).
- 5-Phospho-alpha-D-ribose 1-diphosphate + Xanthine -> Diphosphate + Xanthosine 5'-phosphate in the cytosol. Xanthine phosphoribosyltransferase (EC 2.4.2.8), encoded by WP_085882118.1 or WP_085882753.1.
- H2O + Xanthosine 5'-phosphate -> Phosphate + Xanthosine in the cytosol. 5'-nucleotidase (XMP) (EC 3.1.3.5), encoded by WP_085885663.1.
- H2O + Xanthosine -> D-Ribose + Xanthine in the cytosol. Xanthosine hydrolase (EC 3.2.2.1), encoded by WP_085885400.1.
- Guanine + 5-Phospho-alpha-D-ribose 1-diphosphate -> GMP + Diphosphate in the cytosol. Guanine phosphoribosyltransferase (EC 2.4.2.8), encoded by WP_085882118.1 or WP_085882753.1 or WP_085885086.1.
- ATP + GMP <-> ADP + GDP in the cytosol. Guanylate kinase (GMP:ATP) (EC 2.7.4.8), encoded by WP_085883600.1.
- GMP + H2O -> Guanosine + Phosphate in the cytosol. 5'-nucleotidase (GMP) (EC 3.1.3.5), encoded by WP_085885663.1.
- Guanosine + Phosphate <-> Guanine + Alpha-D-Ribose 1-phosphate in the cytosol. Purine-nucleoside phosphorylase (Guanosine) (EC 2.4.2.15), encoded by WP_085885102.1.
- Phosphate + Uridine <-> Alpha-D-Ribose 1-phosphate + Uracil in the cytosol. Pyrimidine-nucleoside phosphorylase (uracil) (EC 2.4.2.3), no gene assigned.
- H+ + NADH + O2 + Uracil -> NAD+ + Ureidoacrylate peracid in the cytosol. Pyrimidine oxygenase, encoded by WP_085884485.1 and WP_085884827.1.
- H2O + Ureidoacrylate peracid -> Carbamate + H+ + Peroxyaminoacrylate in the cytosol. Peroxyureidoacrylate hydrolase (EC 3.5.1.110), encoded by WP_085882160.1.
- Carbamate + 2 H+ -> CO2 + Ammonium in the cytosol. Carbamate deaminase (EC 4.2.1.104), spontaneous (no gene).
- NADH + Peroxyaminoacrylate -> 3-Aminoacrylate + H2O + NAD+ in the cytosol. Peroxyaminoacrylate reductase, encoded by WP_085884788.1.
- 3-Aminoacrylate + H+ + H2O -> Malonate semialdehyde + Ammonium in the cytosol. 3-aminoacrylate hydrolase (EC 3.5.1.-), encoded by WP_085884860.1 or WP_085885478.1.
- 5-Phospho-alpha-D-ribose 1-diphosphate + Uracil -> Diphosphate + UMP in the cytosol. Uracil phosphoribosyltransferase (EC 2.4.2.9), encoded by WP_085885097.1.
- H2O + UMP -> Phosphate + Uridine in the cytosol. 5'-nucleotidase (UMP) (EC 3.1.3.5), encoded by WP_085882162.1 or WP_085883476.1 or WP_085885663.1.
- ATP + UMP <-> ADP + UDP in the cytosol. UMP kinase (EC 2.7.4.4), encoded by WP_085881922.1 or WP_085883651.1.
- Adenine + 5-Phospho-alpha-D-ribose 1-diphosphate -> AMP + Diphosphate in the cytosol. Adenine phosphoribosyltransferase (EC 2.4.2.8), encoded by WP_085882118.1 or WP_085883407.1 or WP_085885086.1.
- Cytosine + H+ + H2O -> Ammonium + Uracil in the cytosol. Cytosine deaminase (EC 3.5.4.1), encoded by WP_085881437.1 or WP_085883534.1.
- ATP + CMP <-> ADP + CDP in the cytosol. Cytidylate kinase (CMP) (EC 2.7.4.25), encoded by WP_085881922.1 or WP_085883651.1.
- ATP + CDP <-> ADP + CTP in the cytosol. Nucleoside-diphosphate kinase (ATP:CDP) (EC 2.7.4.6), encoded by WP_085883303.1.
- CTP + H2O -> CMP + H+ + Diphosphate in the cytosol. Nucleoside triphosphate pyrophosphorylase (ctp) (EC 3.6.1.8), encoded by WP_085881402.1 or WP_085883700.1.
- CDP + Reduced thioredoxin -> DCDP + H2O + Oxidized thioredoxin in the cytosol. Ribonucleoside-diphosphate reductase (CDP) (EC 1.17.4.1), encoded by WP_085882111.1 or WP_085883319.1 or WP_085883464.1.
- ATP + DCMP <-> ADP + DCDP in the cytosol. Cytidylate kinase (dCMP) (EC 2.7.4.25), encoded by WP_085881922.1 or WP_085883651.1.
- ATP + DCDP <-> ADP + DCTP in the cytosol. Nucleoside-diphosphate kinase (ATP:dCDP) (EC 2.7.4.6), encoded by WP_085883303.1.
- DCTP + H2O -> DCMP + H+ + Diphosphate in the cytosol. Nucleoside triphosphate pyrophosphorylase (dctp) (EC 3.6.1.65), encoded by WP_085881402.1 or WP_085883700.1.
- DCMP + H2O -> Deoxycytidine + Phosphate in the cytosol. 5'-nucleotidase (dCMP) (EC 3.1.3.89), encoded by WP_085885663.1.
- Deoxycytidine + H+ + H2O -> Deoxyuridine + Ammonium in the cytosol. Deoxycytidine deaminase (EC 3.5.4.5), encoded by WP_085884458.1.
- ATP + Deoxyuridine -> ADP + DUMP + H+ in the cytosol. Deoxyuridine kinase (ATP:Deoxyuridine) (EC 2.7.1.21), encoded by WP_085883218.1.
- DUMP + H2O -> Deoxyuridine + Phosphate in the cytosol. 5'-nucleotidase (dUMP) (EC 3.1.3.89), encoded by WP_085882162.1 or WP_085885663.1.
- DUMP + 5,10-Methylenetetrahydrofolate -> 7,8-Dihydrofolate + DTMP in the cytosol. Thymidylate synthase (EC 2.1.1.45), encoded by WP_085883952.1.
- ATP + DTMP <-> ADP + DTDP in the cytosol. DTMP kinase (EC 2.7.4.9), encoded by WP_085883705.1.
- ATP + DTDP <-> ADP + DTTP in the cytosol. Nucleoside-diphosphate kinase (ATP:dTDP) (EC 2.7.4.6), encoded by WP_085883303.1.
- DTTP + H2O -> DTMP + H+ + Diphosphate in the cytosol. Nucleoside triphosphate pyrophosphorylase (dttp) (EC 3.6.1.19), encoded by WP_085883700.1.
- DTMP + H2O -> Phosphate + Thymidine in the cytosol. 5'-nucleotidase (dTMP) (EC 3.1.3.89), encoded by WP_085882162.1 or WP_085885663.1.
- ATP + Thymidine -> ADP + DTMP + H+ in the cytosol. Thymidine kinase (ATP:thymidine) (EC 2.7.1.21), encoded by WP_085883218.1.
- ATP + DUMP <-> ADP + DUDP in the cytosol. Uridylate kinase (dUMP) (EC 2.7.4.9), encoded by WP_085883651.1.
- ATP + DUDP <-> ADP + DUTP in the cytosol. Nucleoside-diphosphate kinase (ATP:dUDP) (EC 2.7.4.6), encoded by WP_085883303.1.
- DUTP + H2O -> DUMP + H+ + Diphosphate in the cytosol. DUTP diphosphatase (EC 3.6.1.23), encoded by WP_085881892.1.
- 2 GTP -> 2 Diphosphate + Cyclic diguanosine monophosphate in the cytosol. Diguanylate cyclase, encoded by WP_085881678.1 or WP_085882035.1 or WP_085882644.1 or WP_085882708.1 or WP_085882769.1 or WP_085883071.1 or WP_085883462.1 or WP_085884636.1 or WP_085885271.1 or WP_085885316.1 or WP_085885418.1.
- GTP + H+ + H2O -> Ammonium + XTP in the cytosol. GTP amine hydrolysis (spontaneous), spontaneous (no gene).
- H2O + XTP -> H+ + Diphosphate + Xanthosine 5'-phosphate in the cytosol. Nucleoside triphosphate pyrophosphorylase (xtp) (EC 3.6.1.66), encoded by WP_085881714.1.
- GTP -> 3',5'-Cyclic GMP + Diphosphate in the cytosol. Guanylate cyclase (EC 4.6.1.2), encoded by WP_085885135.1.
- 3',5'-Cyclic GMP + H2O -> GMP + H+ in the cytosol. 3',5'-cyclic-nucleotide phosphodiesterase (EC 3.1.4.35), encoded by WP_085883566.1.
- H2O + 5-Phosphoguanylyl(3->5)guanosine -> 2 GMP + H+ in the cytosol. Linear diguanylate phosphodiesterase, no gene assigned.
- ATP + GDP <-> ADP + GTP in the cytosol. Nucleoside-diphosphate kinase (ATP:GDP) (EC 2.7.4.6), encoded by WP_085883303.1.
- ATP + UDP <-> ADP + UTP in the cytosol. Nucleoside-diphosphate kinase (ATP:UDP) (EC 2.7.4.6), encoded by WP_085883303.1.
- H2O + UTP -> H+ + Diphosphate + UMP in the cytosol. Nucleoside triphosphate pyrophosphorylase (utp) (EC 3.6.1.8), encoded by WP_085883700.1.
- ATP + H+ + Nicotinate D-ribonucleotide <-> Deamino-NAD+ + Diphosphate in the cytosol. Nicotinate-nucleotide adenylyltransferase (EC 2.7.7.18), encoded by WP_085883425.1.
- CMP + H2O -> Cytidine + Phosphate in the cytosol. 5'-nucleotidase (CMP) (EC 3.1.3.91), encoded by WP_085883476.1 or WP_085885663.1.
- Cytidine + H+ + H2O -> Ammonium + Uridine in the cytosol. Cytidine deaminase (EC 3.5.4.5), encoded by WP_085884458.1.
- AMP + H2O -> Adenosine + Phosphate in the cytosol. 5'-nucleotidase (AMP) (EC 3.1.3.5), encoded by WP_085885663.1.
- Adenosine + H+ + H2O -> Inosine + Ammonium in the cytosol. Adenosine deaminase (EC 3.5.4.4), encoded by WP_085885107.1 or WP_085885454.1.
- Adenosine + ATP -> ADP + AMP + H+ in the cytosol. Adenosine kinase (EC 2.7.1.74), encoded by WP_085881729.1 or WP_085882908.1.
- GTP + H2O -> GMP + H+ + Diphosphate in the cytosol. Nucleoside triphosphate pyrophosphorylase (gtp) (EC 3.6.1.8), encoded by WP_085881402.1 or WP_085883700.1.
- ATP + H2O -> AMP + H+ + Diphosphate in the cytosol. Nucleoside triphosphate pyrophosphorylase (atp) (EC 3.6.1.8), encoded by WP_085883700.1.
- ADP + Reduced thioredoxin -> DADP + H2O + Oxidized thioredoxin in the cytosol. Ribonucleoside-diphosphate reductase (ADP) (EC 1.17.4.1), encoded by WP_085882111.1 or WP_085883319.1 or WP_085883464.1.
- ATP + DAMP <-> ADP + DADP in the cytosol. Deoxyadenylate kinase (EC 2.7.4.3), encoded by WP_085882577.1 or WP_085882908.1.
- ATP + DADP <-> ADP + DATP in the cytosol. Nucleoside-diphosphate kinase (ATP:dADP) (EC 2.7.4.6), encoded by WP_085883303.1.
- DATP + H+ + H2O -> DITP + Ammonium in the cytosol. DATP amine hydrolysis (spontaneous), spontaneous (no gene).
- DITP + H2O -> DIMP + H+ + Diphosphate in the cytosol. Nucleoside triphosphate pyrophosphorylase (ditp) (EC 3.6.1.66), encoded by WP_085881714.1.
- DIMP + H2O -> Deoxyinosine + Phosphate in the cytosol. 5'-nucleotidase (dIMP), encoded by WP_085885663.1.
- DATP + H2O -> DAMP + H+ + Diphosphate in the cytosol. Nucleoside triphosphate pyrophosphorylase (datp) (EC 3.6.1.19), encoded by WP_085883700.1.
- DAMP + H2O -> Deoxyadenosine + Phosphate in the cytosol. 5'-nucleotidase (dAMP) (EC 3.1.3.89), encoded by WP_085885663.1.
- Deoxyadenosine + H+ + H2O -> Deoxyinosine + Ammonium in the cytosol. Deoxyadenosine deaminase (EC 3.5.4.4), encoded by WP_085885107.1 or WP_085885454.1.
- GDP + Reduced thioredoxin -> DGDP + H2O + Oxidized thioredoxin in the cytosol. Ribonucleoside-diphosphate reductase (GDP) (EC 1.17.4.1), encoded by WP_085882111.1 or WP_085883319.1 or WP_085883464.1.
- ATP + DGMP <-> ADP + DGDP in the cytosol. Deoxyguanylate kinase (dGMP:ATP) (EC 2.7.4.8), encoded by WP_085883600.1.
- ATP + DGDP <-> ADP + DGTP in the cytosol. Nucleoside-diphosphate kinase (ATP:dGDP) (EC 2.7.4.6), encoded by WP_085883303.1.
- DGTP + H2O -> DGMP + H+ + Diphosphate in the cytosol. Nucleoside triphosphate pyrophosphorylase (dgtp) (EC 3.6.1.19), encoded by WP_085881402.1 or WP_085883700.1.
- DGMP + H2O -> Deoxyguanosine + Phosphate in the cytosol. 5'-nucleotidase (dGMP) (EC 3.1.3.89), encoded by WP_085885663.1.
- DGTP + H2O -> Deoxyguanosine + Inorganic triphosphate in the cytosol. Nucleoside triphosphate tripolyhydrolase (EC 3.1.5.1), encoded by WP_085881467.1.
- Reduced thioredoxin + UDP -> DUDP + H2O + Oxidized thioredoxin in the cytosol. Ribonucleoside-diphosphate reductase (UDP) (EC 1.17.4.1), encoded by WP_085882111.1 or WP_085883319.1 or WP_085883464.1.
- GTP + Flavodoxin (reduced) - obsolete -> DGTP + H2O + Flavodoxin (oxidized) - obsolete in the cytosol. Ribonucleoside-triphosphate reductase (GTP) (flavodoxin), no gene assigned.